Organism: Mus musculus
Source: Rat Genome Database disease ontology annotations
Evidence codes: ISO sequence orthology

Genes annotated directly (1):
- Psmd12 (proteasome (prosome, macropain) 26S subunit, non-ATPase, 12): ISO from OMIM; ISO from ClinVar PMID:25741868

Disease: Stankiewicz-Isidor Syndrome
A neurodevelopmental disorder characterized by delayed psychomotor development, intellectual disability, behavioral disorders, mild craniofacial anomalies, and variable congenital defects of the cardiac and/or urogenital systems.
Identifier: DOID:9006298
Synonyms: PSMD12-RELATED CONDITION; STISS
Parent terms: is a syndrome; is a Neurodevelopmental Disorders; is a Multiple Abnormalities
